Lipoprotein biosynthesis (signal peptide cleavage) in Mucilaginibacter auburnensis

Class: Protein modification. Proteins placed by automatic annotation (unreviewed entries).

Other members. Genes: lspA (CLV57_3672, A0A2H9VQB6)
